Organism: Legionella longbeachae NSW150. Proteins placed by automatic annotation (unreviewed entries).

Member: enoyl-[acyl-carrier-protein] reductase (NADH) (EC 1.3.1.9). Genes: fabI (LLO_0314, D3HP29), fabI (LLO_1044, D3HR69)
  a 2,3-saturated acyl-[ACP] + NAD(+) = a (2E)-enoyl-[ACP] + NADH + H(+) [RHEA:10240]
Member: beta-ketoacyl-[acyl-carrier-protein] synthase III (EC 2.3.1.180). Genes: fabH (LLO_1481, D3HSG0)
  malonyl-[ACP] + acetyl-CoA + H(+) = 3-oxobutanoyl-[ACP] + CO2 + CoA [RHEA:12080]
Member: 3-oxoacyl-[acyl-carrier-protein] reductase (EC 1.1.1.100). Genes: fabG (LLO_1483, D3HSG2)
  a (3R)-hydroxyacyl-[ACP] + NADP(+) = a 3-oxoacyl-[ACP] + NADPH + H(+) [RHEA:17397]
Member: beta-ketoacyl-[acyl-carrier-protein] synthase I (EC 2.3.1.41); beta-ketoacyl-[acyl-carrier-protein] synthase II (EC 2.3.1.179). Genes: fabF (LLO_1485, D3HSG4)
  a fatty acyl-[ACP] + malonyl-[ACP] + H(+) = a 3-oxoacyl-[ACP] + holo-[ACP] + CO2 [RHEA:22836]
  (9Z)-hexadecenoyl-[ACP] + malonyl-[ACP] + H(+) = 3-oxo-(11Z)-octadecenoyl-[ACP] + holo-[ACP] + CO2 [RHEA:55040]
Other members. Genes: accB (LLO_2724, D3HL35), rkpA (LLO_3179, D3HME5), LLO_3443 (D3HN57), fabF (LLO_0522, D3HPP0), LLO_0722 (D3HQ94), LLO_0975 (D3HR03), LLO_0976 (D3HR04), acp (LLO_1484, D3HSG3)

Pathway: fatty acid biosynthesis (lipid metabolism) in Legionella longbeachae NSW150.
